Organism: Oryza sativa Kitaake
Source: MapMan bin assignment (PLAZA 5.0)

Genes assigned to this bin (1):
- OsKitaake05g205200

MapMan bin: Cell cycle organisation > DNA replication > preinitiation > MCM replicative DNA helicase complex > component MCM3
Identifier: 13.2.1.2.2
Parent bin: Cell cycle organisation > DNA replication > preinitiation > MCM replicative DNA helicase complex
